Organism: Mus musculus (translated from human by orthology)

Regulation collected from pathway and interaction resources:
- Prkg1 (cGMP-dependent protein kinase 1) inhibits [this gene product] [KEGG, PhosphoSite, REACH, SIGNOR, Sparser, TRIP, iPTMnet, phosphoELM; PMID 21402151, 19961855, 18617565, 24740790]
- Trpc1 inhibits [this gene product] [TRIP; PMID 12857742, 16418302, 18191041, 20660561]
- Calm1 (Calmodulin-1) activates [this gene product] [TRIP; PMID 12379180, 15994335, 19932145]
- Fyn (Tyrosine-protein kinase Fyn) activates [this gene product] [HPRD, PhosphoPoint, SIGNOR, SPIKE, TRIP; PMID 14761972, 21471003, 16713569]
- Prkaca (cAMP-dependent protein kinase catalytic subunit alpha) acts on [this gene product] [PhosphoSite, TRIP; PMID 19961855, 23645677, 22001259]
- Trpc5 (Short transient receptor potential channel 5) inhibits [this gene product] [TRIP; PMID 12857742, 18356201, 20660561]
- Mx2 (Interferon-induced GTP-binding protein Mx2) activates [this gene product] [HPRD, Lit-BM-17, SPIKE, TRIP, Wang; PMID 15757897, 17145710]
- Nphs1 (Nephrin) activates [this gene product] [TRIP, Wang; PMID 15924139, 22155451]
- Src (Proto-oncogene tyrosine-protein kinase Src) activates [this gene product] [HPRD, PhosphoPoint, REACH, SIGNOR, TRIP; PMID 14761972, 21471003]
- Cdk5 (Cyclin-dependent kinase 5) acts on [this gene product] [PhosphoSite; PMID 28877958]
- Nphs2 (Podocin) activates [this gene product] [TRIP, Wang; PMID 15924139]
- Rnf24 (RING finger protein 24) inhibits [this gene product] [Lit-BM-17, TRIP; PMID 17850865]
- Snf8 (Vacuolar-sorting protein SNF8) activates [this gene product] [TRIP; PMID 23171048]
- Signalling regulators without a cited paper, each activates [this gene product]: Avp, Gna11, Gna14, Gna15, Gnaq, Kirrel1, Mapk8 [Wang]
- Rela (Transcription factor p65) represses transcription of [this gene product] [ExTRI, NTNU.Curated; PMID 23525112]
- Srf (Serum response factor) induces transcription of [this gene product] [ExTRI, NTNU.Curated; PMID 23022034]
- Transcription factors without a cited paper, each regulates transcription of [this gene product]: Nfatc4 [HOCOMOCO, KEGG, DoRothEA confidence C]
- Phosphorylation at Ser14 by Cdk5 [PhosphoSite]
- Phosphorylation at Ser28 by Prkaca [PhosphoSite]
- Phosphorylation at Tyr31 by Src [REACH, SIGNOR; PMID 21471003]
- Phosphorylation at Thr69 by Prkg1 [PhosphoSite, SIGNOR, Sparser, phosphoELM; PMID 21402151, 19961855]; Prkaca [PhosphoSite]
- Phosphorylation at Ser321 by Prkg1 [PhosphoSite, REACH, SIGNOR; PMID 21402151, 19961855]
- Phosphorylation at Ser448 by Prkcd [PhosphoSite]
- Binding partners, no direction known: Itpr3 [HINT, HPRD; PMID 10611319, 11290752]; Nfatc1 [KEGG]; Orai1 [HPRD, TRIP; PMID 17360584, 19260825]; Trpc3 [HPRD, Lit-BM-17, TRIP; PMID 12032305, 12377790, 15623527, 16270640, 19074769, 19260825, 19689790, 20351294]; [this gene product] [HINT, HPRD, Lit-BM-17; PMID 12032305, 29700422, 32149605, 35051376]

Target: Trpc6
Identifier: Q61143
Protein name: Short transient receptor potential channel 6